MapMan bin: Protein homeostasis > ubiquitin-proteasome system > ubiquitin-fold protein deconjugation > SUMO deconjugation > protease (FUG)
Species: Triticum turgidum
Database: MapMan bin assignment (PLAZA 5.0)
Identifier: 19.2.3.2.4
Parent bin: Protein homeostasis > ubiquitin-proteasome system > ubiquitin-fold protein deconjugation > SUMO deconjugation

Genes assigned to this bin (3):
- TRITD4Bv1G040590
- TRITD4Av1G157280
- TRITD3Av1G265770
